MapMan bin: Vesicle trafficking > post-Golgi trafficking > target membrane fusion > membrane fusion complexes > Qc-type SNARE components > SYP5-group component
Species: Aquilegia oxysepala
Database: MapMan bin assignment (PLAZA 5.0)
Identifier: 22.3.5.1.4.1
Parent bin: Vesicle trafficking > post-Golgi trafficking > target membrane fusion > membrane fusion complexes > Qc-type SNARE components

Genes assigned to this bin (3):
- Aqoxy1G01018
- Aqoxy2G01531
- Aqoxy3G01918
